Organism: Limnoglobus roseus PX52, genome GCF_008254045.1 (Planctomycetota); 8 of 12 orthologous groups of one pathway present.

- ribA, GTP cyclohydrolase II (COG0807; EC 3.5.4.25): PX52LOC_RS20700 (WP_149111880.1, 420 aa)
  GTP + 4 H2O = 2,5-diamino-6-hydroxy-4-(5-phosphoribosylamino)-pyrimidine + formate + 2 phosphate + 3 H(+)
- ArfB, 2-amino-5-formylamino-6-ribosylaminopyrimidin-4-one 5'-monophosphate deformylase (COG1402; EC 3.5.1.102): PX52LOC_RS06750 (WP_149109369.1, 253 aa), PX52LOC_RS31835 (WP_149113861.1, 278 aa)
  2-amino-5-formylamino-6-(5-phospho-D-ribosylamino)pyrimidin-4(3H)-one + H2O = 2,5-diamino-6-(1-D-ribosylamino)pyrimidin-4(3H)-one 5'-phosphate + formate + H(+)
- RibD1, Diaminohydroxyphosphoribosylaminopyrimidine deaminase (COG0117; EC 3.5.4.26): PX52LOC_RS05875 (WP_149109218.1, 409 aa)
  2,5-diamino-6-hydroxy-4-(5-phosphoribosylamino)-pyrimidine + H2O + H(+) = 5-amino-6-(5-phospho-D-ribosylamino)uracil + NH4(+)
- RibD2, 5-amino-6-(5-phosphoribosylamino)uracil reductase (COG1985; EC 1.1.1.193): PX52LOC_RS05875 (WP_149109218.1, 409 aa)
  5-amino-6-(5-phospho-D-ribitylamino)uracil + NADP(+) = 5-amino-6-(5-phospho-D-ribosylamino)uracil + NADPH + H(+)
- RibB, 3,4-dihydroxy-2-butanone 4-phosphate synthase (COG0108; EC 4.1.99.12): PX52LOC_RS20700 (WP_149111880.1, 420 aa)
  D-ribulose 5-phosphate = (2S)-2-hydroxy-3-oxobutyl phosphate + formate + H(+)
- RibE, 6,7-dimethyl-8-ribityllumazine synthase (COG0054; EC 2.5.1.78): PX52LOC_RS36095 (WP_149114632.1, 157 aa)
  (2S)-2-hydroxy-3-oxobutyl phosphate + 5-amino-6-(D-ribitylamino)uracil = 6,7-dimethyl-8-(1-D-ribityl)lumazine + phosphate + 2 H2O + H(+)
- RibC, Riboflavin synthase (COG0307; EC 2.5.1.9): PX52LOC_RS33475 (WP_149114157.1, 201 aa)
  2 6,7-dimethyl-8-(1-D-ribityl)lumazine + H(+) = 5-amino-6-(D-ribitylamino)uracil + riboflavin
- RibF1, FAD synthase (COG0196; EC 2.7.7.2): PX52LOC_RS10565 (WP_149110060.1, 308 aa)
  FMN + ATP + H(+) = FAD + diphosphate
Not found in this genome: gch3 (COG2429), RibCA (COG1731), RifK (COG1339), RibL (COG0615)

Pathway or system: Riboflavin/FAD biosynthesis.
